A KEGG organism pathway
Organism: Amycolatopsis carbonis (Prokaryotes > Bacteria > Actinomycetota > Amycolatopsis)
Projected from a reference pathway through KEGG orthologs, so not all of it need apply to this organism.

Reactions
- Phthalate => cis-4,5-Dihydroxycyclohexa-1(6),2-diene-1,2-dicarboxylate. Phthalate + Oxygen + NADH + H+ <=> cis-4,5-Dihydroxycyclohexa-1(6),2-diene-1,2-dicarboxylate + NAD+ (R03630, EC 1.14.12.7). Catalysed by phthalate 4,5-dioxygenase: QRX50_19585, QRX50_29820, QRX50_37835, QRX50_49170.
- 4,5-Dihydroxyphthalate => 3,4-Dihydroxybenzoate. 4,5-Dihydroxyphthalate <=> 3,4-Dihydroxybenzoate + CO2 (R01635, EC 4.1.1.55). Catalysed by 4,5-dihydroxyphthalate decarboxylase: QRX50_37705, QRX50_37785, QRX50_49120.
- 3,4-Dihydroxyphthalate => 3,4-Dihydroxybenzoate. 3,4-Dihydroxyphthalate <=> 3,4-Dihydroxybenzoate + CO2 (R01634, EC 4.1.1.69). Catalysed by 3,4-dihydroxyphthalate decarboxylase: QRX50_19250, QRX50_37680.
- 3,4-Dihydroxybenzoate => 3-Carboxy-cis,cis-muconate. 3,4-Dihydroxybenzoate + Oxygen <=> 3-Carboxy-cis,cis-muconate (R01631, EC 1.13.11.3). Catalysed by protocatechuate 3,4-dioxygenase, alpha subunit: pcaG (QRX50_47390); protocatechuate 3,4-dioxygenase, beta subunit: pcaH (QRX50_47395).
- 3,4-Dihydroxybenzoate => 4-Carboxy-2-hydroxymuconate semialdehyde. 3,4-Dihydroxybenzoate + Oxygen <=> 4-Carboxy-2-hydroxymuconate semialdehyde (R01632, EC 1.13.11.8). Catalysed by protocatechuate 4,5-dioxygenase, alpha chain: ligA (QRX50_16380); protocatechuate 4,5-dioxygenase, beta chain: QRX50_16385.
- 4-Hydroxyphthalate => 3-Hydroxybenzoate. 4-Hydroxyphthalate <=> 3-Hydroxybenzoate + CO2 (R05375, EC 4.1.1.55). Catalysed by 4,5-dihydroxyphthalate decarboxylase: QRX50_37705, QRX50_37785, QRX50_49120.
- 1-Hydroxy-2-naphthoate => (3Z)-4-(2-Carboxyphenyl)-2-oxobut-3-enoate. 1-Hydroxy-2-naphthoate + Oxygen <=> (3Z)-4-(2-Carboxyphenyl)-2-oxobut-3-enoate (R07657, EC 1.13.11.38). Catalysed by 1-hydroxy-2-naphthoate dioxygenase: QRX50_37750.
- 2-Carboxybenzaldehyde => Phthalate. 2-Carboxybenzaldehyde + NAD+ + H2O <=> Phthalate + NADH + H+ (R05643, EC 1.2.1.78). Catalysed by 2-formylbenzoate dehydrogenase: QRX50_24395.

The pathway described above: Polycyclic aromatic hydrocarbon degradation - Amycolatopsis carbonis
KEGG pathway acab00624
Class: Metabolism > Xenobiotics biodegradation and metabolism
